# Ascorbate and aldarate metabolism - Planococcus plakortidis
KEGG pathway ppla00053
Organism: Planococcus plakortidis (Prokaryotes > Bacteria > Bacilli > Planococcus)
Derived from the reference map by orthology, which does not show that the pathway is active here.
Class: Metabolism > Carbohydrate metabolism

## Reactions
- UDP-glucuronate <=> UDP-D-galacturonate (R01385, EC 5.1.3.6). Catalysed by UDP-glucuronate 4-epimerase: BBI15_07530.
- L-Galactose => L-Galactono-1,4-lactone. L-Galactose + NAD+ <=> L-Galactono-1,4-lactone + NADH + H+ (R07675, EC 1.1.1.122). Catalysed by D-threo-aldose 1-dehydrogenase: BBI15_15470.
- D-Glucuronolactone <=> D-Glucarate. D-Glucuronolactone + NAD+ + 2 H2O <=> D-Glucarate + NADH + H+ (R02957, EC 1.2.1.3). Catalysed by aldehyde dehydrogenase (NAD+): BBI15_00220.
- 2,5-Dioxopentanoate <=> 2-Oxoglutarate. 2,5-Dioxopentanoate + NADP+ + H2O <=> 2-Oxoglutarate + NADPH + H+ (R00264, EC 1.2.1.3). Catalysed by aldehyde dehydrogenase (NAD+): BBI15_00220.
